Pathway: alpha-Linolenic acid metabolism - Vibrio gigantis
KEGG pathway vgi00592
Organism: Vibrio gigantis (Prokaryotes > Bacteria > other Gammaproteobacteria > Vibrio)
Derived from the reference map by orthology, which does not show that the pathway is active here.
Only part of this genome's gene assignments is listed here.
Class: Metabolism > Lipid metabolism

Reactions
- 3-Oxo-OPC8-CoA => OPC6-CoA. OPC6-CoA + Acetyl-CoA <=> CoA + 3-Oxo-OPC8-CoA (R07891, EC 2.3.1.16). Catalysed by acetyl-CoA acyltransferase: fadA (MID13_00165), fadI (MID13_04240).
- 3-Oxo-OPC6-CoA => OPC4-CoA. OPC4-CoA + Acetyl-CoA <=> CoA + 3-Oxo-OPC6-CoA (R07895, EC 2.3.1.16). Catalysed by acetyl-CoA acyltransferase: fadA, fadI.
- 3-Oxo-OPC4-CoA => (+)-7-Isojasmonic acid CoA. (+)-7-Isojasmonic acid CoA + Acetyl-CoA <=> CoA + 3-Oxo-OPC4-CoA (R07899, EC 2.3.1.16). Catalysed by acetyl-CoA acyltransferase: fadA, fadI.
